Pyridoxal 5'-phosphate biosynthesis in Brevibacillus fortis

Class: Cofactor biosynthesis. Proteins placed by automatic annotation (unreviewed entries).

Member: pyridoxal 5'-phosphate synthase (glutamine hydrolyzing) (EC 4.3.3.6). Genes: pdxS (C7R93_01810, A0A2P7VNK8)
  aldehydo-D-ribose 5-phosphate + D-glyceraldehyde 3-phosphate + L-glutamine = pyridoxal 5'-phosphate + L-glutamate + phosphate + 3 H2O + H(+) [RHEA:31507]
Member: pyridoxal 5'-phosphate synthase (glutamine hydrolyzing) (EC 4.3.3.6); glutaminase (EC 3.5.1.2). Genes: pdxT (C7R93_01805, A0A2P7VNK7)
  aldehydo-D-ribose 5-phosphate + D-glyceraldehyde 3-phosphate + L-glutamine = pyridoxal 5'-phosphate + L-glutamate + phosphate + 3 H2O + H(+) [RHEA:31507]
  L-glutamine + H2O = L-glutamate + NH4(+) [RHEA:15889]
